Glycolysis in Faucicola atlantae

Class: Carbohydrate degradation. Proteins placed by automatic annotation (unreviewed entries).

Sub-pathway: D-glyceraldehyde 3-phosphate and glycerone phosphate from D-glucose
Step 2 of 4: glucose-6-phosphate isomerase (EC 5.3.1.9). Genes: pgi (A9306_09285, A0A1B8QCQ4)
  alpha-D-glucose 6-phosphate = beta-D-fructose 6-phosphate [RHEA:11816]
Step 4 of 4: fructose-bisphosphate aldolase (EC 4.1.2.13). Genes: A9306_03895 (A0A1B8QKA3)
  beta-D-fructose 1,6-bisphosphate = D-glyceraldehyde 3-phosphate + dihydroxyacetone phosphate [RHEA:14729]

Sub-pathway: D-glyceraldehyde 3-phosphate from glycerone phosphate
Step 1 of 1: triose-phosphate isomerase (EC 5.3.1.1). Genes: tpiA (A9306_01525, A0A1B8QA26)
  D-glyceraldehyde 3-phosphate = dihydroxyacetone phosphate [RHEA:18585]

Sub-pathway: pyruvate from D-glyceraldehyde 3-phosphate
Step 2 of 5: phosphoglycerate kinase (EC 2.7.2.3). Genes: pgk (A9306_03885, A0A1B8QK93)
  (2R)-3-phosphoglycerate + ATP = (2R)-3-phospho-glyceroyl phosphate + ADP [RHEA:14801]
Step 3 of 5: phosphoglycerate mutase (2,3-diphosphoglycerate-dependent) (EC 5.4.2.11); phosphoglycerate mutase (2,3-diphosphoglycerate-independent) (EC 5.4.2.12). Genes: gpmI (A9306_07095, A0A1B8QG55)
  (2R)-2-phosphoglycerate = (2R)-3-phosphoglycerate [RHEA:15901]
Step 4 of 5: phosphopyruvate hydratase (EC 4.2.1.11). Genes: eno (A9306_05550, A0A1B8QHZ9)
  (2R)-2-phosphoglycerate = phosphoenolpyruvate + H2O [RHEA:10164]
